Organism: Crocosphaera subtropica ATCC 51142, genome GCF_000017845.1 (Cyanobacteriota); 6 of 8 orthologous groups of one pathway present.

- MET3, Sulfate adenylyltransferase small subunit (COG2046; EC 2.7.7.4): CCE_RS21915 (WP_009543296.1, 387 aa)
- CysC, Adenylylsulfate kinase (COG0529; EC 2.7.1.25): CCE_RS18755 (WP_279327076.1, 190 aa)
- CysH, Phosphoadenylyl sulfate (PAPS) reductase (COG0175; EC 1.8.4.8): CCE_RS01010 (WP_009546710.1, 526 aa), CCE_RS01225 (WP_009546752.1, 276 aa), CCE_RS24685 (WP_012358605.1, 266 aa)
- CysI, Sulfite reductase beta subunit (hemoprotein) (COG0155; EC 1.8.1.2): CCE_RS05790 (WP_012361573.1, 514 aa), CCE_RS15050 (WP_009547499.1, 635 aa)
- CysE, Serine acetyltransferase (COG1045; EC 2.3.1.30): CCE_RS02650 (WP_009546633.1, 236 aa), CCE_RS18330 (WP_009547284.1, 249 aa)
- CysK, Cysteine synthase (COG0031; EC 2.5.1.47): CCE_RS01000 (WP_009546708.1, 324 aa), CCE_RS06960 (WP_009544281.1, 320 aa)
Not found in this genome: CysN (COG2895), CysJ (COG0369)

Pathway or system: Cysteine biosynthesis.
